Vesicle trafficking > post-Golgi trafficking > vesicle tethering > HOPS/CORVET tethering complexes > HOPS-specific component VPS41/VAM2
Chara braunii, MapMan bin assignment (PLAZA 5.0)

Identifier: 22.3.4.9.6
Parent bin: Vesicle trafficking > post-Golgi trafficking > vesicle tethering > HOPS/CORVET tethering complexes

Genes assigned to this bin (2):
- CBR_g63066
- CBR_g75953
